Galactose metabolism in Pontivivens nitratireducens

Class: Carbohydrate metabolism. Proteins placed by automatic annotation (unreviewed entries).

Member: UDP-glucose 4-epimerase (EC 5.1.3.2). Genes: galE (G8E03_16015, A0A6G7VR03)
  UDP-alpha-D-glucose = UDP-alpha-D-galactose [RHEA:22168]
